Nucleotide Metabolism in Gemmobacter nectariphilus DSM 15620
Subsystem of EMBL GEMs Gemmobacter nectariphilus DSM 15620, a genome-scale metabolic model of Gemmobacter nectariphilus DSM 15620. It holds 3 reactions and 4 genes.
The model file names no subsystems; reactions are grouped by the subsystem or pathway that their identifiers have in BiGG, VMH, KEGG or MetaCyc, so a group may be only a fragment of its pathway.

1. Adenylate kinase (Inorganic triphosphate), EC 2.7.4.3
   AMP + Inorganic triphosphate ⇌ ADP + Diphosphate  (cytosol)
   Genes: WP_028028185.1 or WP_028031828.1

2. CTP synthase  NH3, EC 6.3.4.2
   ATP + Ammonium + UTP → ADP + CTP + 2 H+ + Phosphate  (cytosol)
   Genes: WP_028030012.1

3. 5-Methylcytosine aminohydrolase, EC 3.5.4.1
   H+ + H2O + 5-Methylcytosine ⇌ Ammonium + Thymine  (cytosol)
   Genes: WP_028029849.1